Fanconi anemia pathway - Salvia splendens (scarlet sage)
KEGG pathway sspl03460
Organism: Salvia splendens (scarlet sage) (Eukaryotes > Plants > Eudicots > Mint family)
The steps and any description are KEGG's general ones. This genome's genes are matched to them by orthology.
Class: Genetic Information Processing > Replication and repair

The Fanconi anemia pathway is required for the efficient repair of damaged DNA, especially interstrand cross-links (ICLs). DNA ICL is directly recognized by FANCM and associated proteins, that recruit the FA core complex. The FA core complex monoubiquitinates FANCD2 and FANCI. The monoubiquitinated FANCD2/FANCI becomes an active form and interacts with a series of DNA repair proteins and facilitates downstream repair pathways. Fanconi anemia is caused by mutations in one of at least 13 FA genes and is characterized by congenital growth abnormalities, bone marrow failure and cancer predisposition.

[Interactions and regulation (reference wiring, genes placed by orthology)]
* 121746476 [ATR]/121751575 [ATR] phosphorylates FANCM and 121795947 [FANCI].
* FANCM binds 121802948 [APITD1]/121806977 [STRA13].
* 121762997 [WDR48] group (121762997 [WDR48], 121765246 [WDR48], 121784639 [WDR48], 121787130 [WDR48]) inhibits 121773538 [FANCL]/121775913 [FANCL]/121791455 [FANCL].
* 121783169 [TELO2]/121785786 [TELO2] activates 121746476 [ATR]/121751575 [ATR].
* The complex of FANCM + 121773538 [FANCL]/121775913 [FANCL]/121791455 [FANCL] + 121778511 [UBE2T]/121780948 [UBE2T]/121781082 [UBE2T] + 121802948 [APITD1]/121806977 [STRA13] ubiquitinates 121795947 [FANCI] and 121775297 [FANCD2]/121777249 [FANCD2].
* 121775297 [FANCD2]/121777249 [FANCD2] activates 121795635 [BRCA2]/121799258 [BRCA2] and 121804360 [FAN1].
* 121795635 [BRCA2]/121799258 [BRCA2] activates 121747687 [RAD51]/121750752 [RAD51].
* 121804360 [FAN1] activates the complex of 121778099 [MLH1]/121781978 [MLH1] + 121781072 [PMS2].
* The complex of 121748642 [BLM] group (121748642 [BLM], 121753187 [BLM], 121767660 [BLM], 121772297 [BLM]) + 121762687 [RMI1]/121763701 [RMI1] + 121771847 [RMI2]/121804453 [RMI2] + TOP3A/121807809 [TOP3] binds FANCM and 121747868 [RFA1] group (121747868 [RFA1], 121749790 [RFA1], 121750358 [RFA1], 121759960 [RFA1], 121766138 [RFA1], 121780389 [RFA1], 121780698 [RFA1], 121787092 [RFA1], 121747363 [RFA2], 121750491 [RFA2], 121805785 [RFA2], 121809895 [RFA2], 121747779 [RPA3], 121770290 [RPA3], 121799158 [RPA3]).
* 121764937 [BRIP1] binds 121795635 [BRCA2]/121799258 [BRCA2].
* 121764937 [BRIP1] activates the complex of 121778099 [MLH1]/121781978 [MLH1] + 121781072 [PMS2].
* 121795635 [BRCA2]/121799258 [BRCA2] activates 121784576 [RAD51L2]/121797351 [RAD51L2].

[Genes]
* 121741285: DNA repair protein REV1 [K03515; EC 2.7.7.-]
* 121742257: structure-specific endonuclease subunit SLX1 [K15078; EC 3.6.1.-]
* 121744067: structure-specific endonuclease subunit SLX1 [K15078; EC 3.6.1.-]
* MUS81 (121744455): crossover junction endonuclease MUS81 [K08991; EC 3.1.22.-]
* 121744563: DNA repair protein REV1 [K03515; EC 2.7.7.-]
* 121746476: serine/threonine-protein kinase ATR-like isoform X1 [K06640; EC 2.7.11.1]
* 121747363: replication factor A2 [K10739]
* 121747687: DNA repair protein RAD51 homolog [K04482]
* 121747779: replication factor A3 [K10740]
* 121747868: replication factor A1 [K07466]
* 121748642: ATP-dependent DNA helicase Q-like 3 isoform X1 [K10901; EC 5.6.2.4]
* 121749790: replication factor A1 [K07466]
* 121750358: replication factor A1 [K07466]
* 121750491: replication factor A2 [K10739]
* 121750752: DNA repair protein RAD51 homolog [K04482]
* 121751575: serine/threonine-protein kinase ATR-like isoform X1 [K06640; EC 2.7.11.1]
* 121753187: ATP-dependent DNA helicase Q-like 3 isoform X1 [K10901; EC 5.6.2.4]
* 121759960: replication factor A1 [K07466]
* 121762280: DNA excision repair protein ERCC-1 [K10849]
* 121762687: RecQ-mediated genome instability protein 1 [K10990]
* 121762995: structure-specific endonuclease subunit SLX1 [K15078; EC 3.6.1.-]
* 121762997: WD repeat-containing protein 48 [K15361]
* 121763701: RecQ-mediated genome instability protein 1 [K10990]
* 121764937: Fanconi anemia group J protein homolog [K15362; EC 5.6.2.3]
* 121765246: WD repeat-containing protein 48 [K15361]
* 121765548: DNA excision repair protein ERCC-1 [K10849]
* 121766138: replication factor A1 [K07466]
* 121767660: ATP-dependent DNA helicase Q-like 4A [K10901; EC 5.6.2.4]
* 121768780: DNA excision repair protein ERCC-4 [K10848; EC 3.1.-.-]
* 121770008: DNA excision repair protein ERCC-4 [K10848; EC 3.1.-.-]
* 121770290: replication factor A3 [K10740]
* 121771847: RecQ-mediated genome instability protein 2 [K15365]
* 121772297: ATP-dependent DNA helicase Q-like 4A isoform X1 [K10901; EC 5.6.2.4]
* 121773538: E3 ubiquitin-protein ligase FANCL-like isoform X1 [K10606; EC 2.3.2.27]
* POLH (121774957): DNA polymerase eta isoform X1 [K03509; EC 2.7.7.7]
* 121775297: fanconi anemia group D2 protein [K10891]
* 121775913: E3 ubiquitin-protein ligase FANCL-like isoform X1 [K10606; EC 2.3.2.27]
* TOP3A (121775920): DNA topoisomerase 3-alpha isoform X1 [K03165; EC 5.6.2.1]
* 121777249: fanconi anemia group D2 protein [K10891]
* 121778099: DNA mismatch repair protein MLH1 [K08734]
* 121778511: uncharacterized protein LOC121778511 isoform X1 [K13960; EC 2.3.2.23]
* 121780389: replication factor A1 [K07466]
* 121780698: replication factor A1 [K07466]
* 121780948: uncharacterized protein LOC121780948 [K13960; EC 2.3.2.23]
* 121781072: DNA mismatch repair protein PMS2 [K10858]
* 121781082: uncharacterized protein LOC121781082 [K13960; EC 2.3.2.23]
* 121781978: DNA mismatch repair protein MLH1 [K08734]
* 121783169: telomere length regulation protein TEL2 homolog [K11137]
* 121783778: crossover junction endonuclease EME1 [K10882; EC 3.1.22.-]
* 121784576: RAD51-like protein 2 [K10870]
* 121784639: WD repeat-containing protein 48 [K15361]
* 121785786: telomere length regulation protein TEL2 homolog isoform X1 [K11137]
* 121786997: crossover junction endonuclease EME1 [K10882; EC 3.1.22.-]
* 121787092: replication factor A1 [K07466]
* 121787130: WD repeat-containing protein 48 [K15361]
* 121791455: E3 ubiquitin-protein ligase FANCL-like isoform X1 [K10606; EC 2.3.2.27]
* 121795354: DNA polymerase zeta catalytic subunit-like isoform X1 [K02350; EC 2.7.7.7]
* 121795635: protein BREAST CANCER SUSCEPTIBILITY 2 homolog B-like [K08775]
* 121795947: fanconi anemia group I protein [K10895]
* 121797351: RAD51-like protein 2 [K10870]
* 121798910: DNA polymerase zeta catalytic subunit-like isoform X1 [K02350; EC 2.7.7.7]
* 121799158: replication factor A3 [K10740]
* 121799258: protein BREAST CANCER SUSCEPTIBILITY 2 homolog B-like [K08775]
* 121802948: protein MHF1 homolog [K11511]
* 121804360: fanconi-associated nuclease 1 homolog [K15363; EC 3.1.21.-, 3.1.4.1]
* 121804453: RecQ-mediated genome instability protein 2 [K15365]
* 121805785: replication factor A2 [K10739]
* 121806743: DNA polymerase kappa [K03511; EC 2.7.7.7]
* FANCM (121806807): fanconi anemia group M protein [K10896]
* 121806977: centromere protein X [K15360]
* 121807809: DNA topoisomerase 3-beta isoform X1 [K03165; EC 5.6.2.1]
* 121809895: replication factor A2 [K10739]

[Related pathways]
* Mismatch repair; Homologous recombination
